FAD biosynthesis in Micromonospora echinaurantiaca

Class: Cofactor biosynthesis. Proteins placed by automatic annotation (unreviewed entries).

Sub-pathway: FAD from FMN
Step 1 of 1: FAD synthase (EC 2.7.7.2); riboflavin kinase (EC 2.7.1.26). Genes: GA0070609_4350 (A0A1C5JDL8)
  FMN + ATP + H(+) = FAD + diphosphate [RHEA:17237]
  riboflavin + ATP = FMN + ADP + H(+) [RHEA:14357]
